One subsystem of EMBL GEMs Clostridium cavendishii DSM 21758, a genome-scale metabolic model of Clostridium cavendishii DSM 21758: 72 reactions and 77 genes.
The model file names no subsystems; reactions are grouped by the subsystem or pathway that their identifiers have in BiGG, VMH, KEGG or MetaCyc, so a group may be only a fragment of its pathway.

1. 5-dehydro-D-gluconate reductase, EC 1.1.1.69
   5-Dehydro-D-gluconate + H+ + Nicotinamide adenine dinucleotide phosphate - reduced <=> D-Gluconate + Nicotinamide adenine dinucleotide phosphate  (cytosol)
   Genes: WP_072986253.1

2. Arbutin 6-phosphate glucohydrolase, EC 3.2.1.86
   Arbutin 6-phosphate + H2O => D-Glucose 6-phosphate + Hydroquinone  (cytosol)
   Genes: WP_072985167.1 or WP_072988356.1 or WP_072989225.1

3. Phosphoglucomutase, EC 5.4.2.5
   D-Glucose 1-phosphate <=> D-Glucose 6-phosphate  (cytosol)
   Genes: WP_072986136.1 or WP_072988529.1

4. Acetyl-CoA:acetoacetyl-CoA transferase, EC 2.8.3.8
   Acetoacetate + Acetyl-CoA => Acetoacetyl-CoA + Acetate  (cytosol)
   Genes: WP_072986343.1 and WP_072986344.1

5. N-acetylmuramate 6-phosphate hydrolase, EC 4.2.1.126
   N-acetylmuramate 6-phosphate + H2O => N-Acetyl-D-glucosamine 6-phosphate + D-Lactate  (cytosol)
   Genes: WP_072993286.1

6. N-acetylglucosamine-6-phosphate deacetylase, EC 3.5.1.25
   N-Acetyl-D-glucosamine 6-phosphate + H2O => Acetate + D-Glucosamine 6-phosphate  (cytosol)
   Genes: WP_072984643.1 or WP_072986020.1

7. Glucosamine-6-phosphate deaminase, EC 3.5.99.6
   D-Glucosamine 6-phosphate + H2O => D-Fructose 6-phosphate + Ammonium  (cytosol)
   Genes: WP_072986026.1 or WP_072993555.1

8. D-fructose 6-phosphate phosphatase
   D-Fructose 6-phosphate + H2O => D-Fructose + Phosphate  (cytosol)
   Genes: WP_072993386.1

9. Xylose isomerase, EC 5.3.1.5
   D-Glucose <=> D-Fructose  (cytosol)

10. Mannose-6-phosphate isomerase, EC 5.3.1.8
   D-Mannose 6-phosphate <=> D-Fructose 6-phosphate  (cytosol)
   Genes: WP_072988765.1 or WP_072990753.1

11. N-acetylmannosamine 6-phosphate epimerase, EC 5.1.3.9
   N-Acetyl-D-mannosamine 6-phosphate <=> N-Acetyl-D-glucosamine 6-phosphate  (cytosol)

12. N-Acetylneuraminate lyase, EC 4.1.3.3
   N-Acetylneuraminate => N-Acetyl-D-mannosamine + Pyruvate  (cytosol)

13. N-acetyl-D-mannosamine kinase, EC 2.7.1.60
   N-Acetyl-D-mannosamine + ATP => N-Acetyl-D-mannosamine 6-phosphate + ADP + H+  (cytosol)
   Genes: WP_072985515.1

14. Adenosine hydrolase, EC 3.2.2.8
   Adenosine + H2O => Adenine + D-Ribose  (cytosol)
   Genes: WP_072984580.1

15. Ribokinase, EC 2.7.1.15
   ATP + D-Ribose => ADP + H+ + Alpha-D-Ribose 5-phosphate  (cytosol)
   Genes: WP_072991419.1

16. Phosphopentomutase, EC 5.4.2, 5.4.2.2, 5.4.2.7
   Alpha-D-Ribose 1-phosphate <=> Alpha-D-Ribose 5-phosphate  (cytosol)
   Genes: WP_072985936.1 or WP_072989722.1

17. Ribose 5-phosphate phosphatase
   H2O + Alpha-D-Ribose 5-phosphate => Phosphate + D-Ribose  (cytosol)
   Genes: WP_072993386.1

18. Alcohol dehydrogenase (methanol), EC 1.1.1.244
   Methanol + Nicotinamide adenine dinucleotide <=> Formaldehyde + H+ + Nicotinamide adenine dinucleotide - reduced  (cytosol)

19. Alcohol dehydrogenase (glycerol), EC 1.1.1.72
   D-Glyceraldehyde + H+ + Nicotinamide adenine dinucleotide - reduced <=> Glycerol + Nicotinamide adenine dinucleotide  (cytosol)
   Genes: WP_072988406.1

20. Glycerol kinase, EC 2.7.1.30
   ATP + Glycerol => ADP + Glycerol 3-phosphate + H+  (cytosol)
   Genes: WP_072986281.1

21. Glycerol-3-phosphate dehydrogenase (NADP), EC 1.1.1.94
   Glycerol 3-phosphate + Nicotinamide adenine dinucleotide phosphate <=> Dihydroxyacetone phosphate + H+ + Nicotinamide adenine dinucleotide phosphate - reduced  (cytosol)
   Genes: WP_072987025.1

22. Tagatose-bisphosphate aldolase, EC 4.1.2.40
   D-Tagatose 1,6-biphosphate <=> Dihydroxyacetone phosphate + Glyceraldehyde 3-phosphate  (cytosol)
   Genes: WP_072986023.1 and WP_072986024.1

23. Glycerol-3-phosphatase, EC 3.1.3.21
   Glycerol 3-phosphate + H2O => Glycerol + Phosphate  (cytosol)
   Genes: WP_072993386.1

24. Alcohol dehydrogenase (butanol), EC 1.1.1, 1.1.1.-
   Nicotinamide adenine dinucleotide + Butanol <=> Butanal + H+ + Nicotinamide adenine dinucleotide - reduced  (cytosol)
   Genes: WP_072988406.1 or WP_072989840.1

25. Aldehyde dehydrogenase (butanal, NAD)
   Butanal + H2O + Nicotinamide adenine dinucleotide => Butyrate (n-C4:0) + 2 H+ + Nicotinamide adenine dinucleotide - reduced  (cytosol)

26. Acetyl-CoA:butyrate-CoA transferase, EC 2.8.3.8
   Acetyl-CoA + Butyrate (n-C4:0) => Acetate + Butanoyl-CoA  (cytosol)
   Genes: WP_072986343.1 and WP_072986344.1

27. Allantoate amidohydrolase, EC 3.5.3.9
   Allantoate + 2 H+ + 2 H2O => CO2 + 2 Ammonium + (-)-Ureidoglycolate  (cytosol)

28. L-fucose isomerase, EC 5.3.1.3
   D Arabinose <=> D-Ribulose  (cytosol)
   Genes: WP_072985718.1

29. L-ascorbate 6-phosphate lactonase, EC 3.1.1.-
   L-ascorbate-6-phosphate + H2O => 3-keto-L-gulonate-6-phosphate + H+  (cytosol)
   Genes: WP_072985996.1

30. 3-keto-L-gulonate 6-phosphate decarboxylase, EC 4.1.1.85
   3-keto-L-gulonate-6-phosphate + H+ => CO2 + L-Xylulose 5-phosphate  (cytosol)

31. L-xylulose 5-phosphate 3-epimerase, EC 5.1.3.22
   L-Xylulose 5-phosphate => L-Ribulose 5-phosphate  (cytosol)
   Genes: WP_072985990.1 or WP_072985991.1

32. L-ribulose-phosphate 4-epimerase, EC 5.1.3.4
   L-Ribulose 5-phosphate <=> D-Xylulose 5-phosphate  (cytosol)
   Genes: WP_072985991.1

33. 6-phospho-beta-glucosidase
   H2O + 6pgg c => D-Glucose 6-phosphate + D-Glucose  (cytosol)
   Genes: WP_072985167.1 or WP_072988356.1

34. 3,5-cyclic-nucleotide phosphodiesterase
   H2O + Cyclic diguanosine monophosphate => H+ + 5-Phosphoguanylyl(3->5)guanosine  (cytosol)
   Genes: WP_072985476.1 or WP_072985795.1 or WP_072986176.1 or WP_072986421.1 or WP_072988768.1 or WP_072989985.1 or WP_072990887.1 or WP_084108226.1

35. Cytidine hydrolase, EC 3.2.2.8
   Cytidine + H2O => Cytosine + D-Ribose  (cytosol)
   Genes: WP_072984580.1 or WP_072984743.1

36. 2-dehydro-3-deoxygluconokinase, EC 2.7.1.45
   2-Dehydro-3-deoxy-D-gluconate + ATP => 2-Dehydro-3-deoxy-D-gluconate 6-phosphate + ADP + H+  (cytosol)
   Genes: WP_072984798.1

37. Deoxyribokinase, EC 2.7.1.15
   ATP + Deoxyribose => 2-Deoxy-D-ribose 5-phosphate + ADP + H+  (cytosol)
   Genes: WP_072991419.1

38. Deoxyribose-phosphate aldolase, EC 4.1.2.4
   2-Deoxy-D-ribose 5-phosphate => Acetaldehyde + Glyceraldehyde 3-phosphate  (cytosol)
   Genes: WP_072984291.1

39. Aldehyde dehydrogenase (acetaldehyde, NAD), EC 1.2.1.5
   Acetaldehyde + H2O + Nicotinamide adenine dinucleotide => Acetate + 2 H+ + Nicotinamide adenine dinucleotide - reduced  (cytosol)
   Genes: WP_072993598.1

40. Phosphopentomutase 2 (deoxyribose), EC 5.4.2.7
   2-Deoxy-D-ribose 1-phosphate <=> 2-Deoxy-D-ribose 5-phosphate  (cytosol)
   Genes: WP_072989722.1

41. Beta-fructofuranosidase, EC 3.2.1.26
   H2O + Sucrose 6-phosphate => D-Fructose + D-Glucose 6-phosphate  (cytosol)
   Genes: WP_072992320.1

42. Fructose-1-phosphate kinase, EC 2.7.1.56
   ATP + D-Fructose 1-phosphate => ADP + D-Fructose 1,6-bisphosphate + H+  (cytosol)
   Genes: WP_072986201.1

43. A-galactosidase (melibiose), EC 3.2.1.22
   H2O + Melibiose => D-Galactose + D-Glucose  (cytosol)
   Genes: WP_072987417.1 or WP_072993780.1

44. Galactokinase, EC 2.7.1.6
   ATP + D-Galactose <=> ADP + Alpha-D-Galactose 1-phosphate + H+  (cytosol)
   Genes: WP_072984757.1

45. Acetyl-CoA:hexanoate-CoA transferase, EC 2.8.3.8
   Acetyl-CoA + Hexanoate (n-C6:0) => Acetate + Hexanoyl-CoA (n-C6:0CoA)  (cytosol)
   Genes: WP_072986343.1 and WP_072986344.1

46. Ketoinositol reductase
   Myo-Inositol + Nicotinamide adenine dinucleotide phosphate <=> H+ + Nicotinamide adenine dinucleotide phosphate - reduced + 2-Inosose  (cytosol)

47. Lacaldehyde reductase (S-propane-1,2-diol forming), EC 1.1.1.77
   H+ + L-Lactaldehyde + Nicotinamide adenine dinucleotide - reduced <=> (S)-Propane-1,2-diol + Nicotinamide adenine dinucleotide  (cytosol)
   Genes: WP_072986326.1

48. 2-O-alpha-mannosyl-6-phosphate-D-glycerate hydrolase, EC 3.2.1.170
   H2O + 2(alpha-D-Mannosyl-6-phosphate)-D-glycerate => (R)-Glycerate + D-Mannose 6-phosphate  (cytosol)
   Genes: WP_072986052.1

49. Phosphomannomutase, EC 5.4.2.8
   D-Mannose 1-phosphate <=> D-Mannose 6-phosphate  (cytosol)
   Genes: WP_072987382.1 or WP_072990753.1

50. Maltodextrin glucosidase (maltoheptaose), EC 3.2.1.20
   H2O + Maltoheptaose => D-Glucose + Maltohexaose  (cytosol)
   Genes: WP_072987417.1 or WP_072993780.1

51. Maltodextrin glucosidase (maltohexaose), EC 3.2.1.20
   H2O + Maltohexaose => D-Glucose + Maltopentaose  (cytosol)
   Genes: WP_072987417.1 or WP_072993780.1

52. Maltodextrin glucosidase (maltopentaose), EC 3.2.1.74
   H2O + Maltopentaose => D-Glucose + Maltotetraose  (cytosol)
   Genes: WP_072987417.1 or WP_072993780.1

53. Maltodextrin glucosidase (maltotetraose)
   H2O + Maltotetraose => D-Glucose + Maltotriose  (cytosol)
   Genes: WP_072987417.1 or WP_072993780.1

54. Maltodextrin glucosidase (maltotriose), EC 3.2.1.20
   H2O + Maltotriose => D-Glucose + Maltose  (cytosol)
   Genes: WP_072987417.1 or WP_072993780.1

55. 2-Oxobutanoate formate lyase, EC 2.3.1.54
   2-Oxobutanoate + Coenzyme A => Formate + Propanoyl-CoA  (cytosol)
   Genes: (WP_072985599.1 and WP_072985600.1) or (WP_072986083.1 and WP_072986084.1)

56. Pyruvate synthase
   2-Oxobutanoate + Coenzyme A + Ferredoxin (oxidized form 4:2) <=> CO2 + H+ + Propanoyl-CoA + Ferredoxin (reduced form 4:2)  (cytosol)
   Genes: WP_072988036.1 and WP_072988038.1 and WP_072988041.1 and WP_072988044.1

57. 4-methyl-2-oxopentaoate dehydrogenase (ferredoxin)
   4-Methyl-2-oxopentanoate + Coenzyme A + Ferredoxin (oxidized form 4:2) <=> CO2 + H+ + Isovaleryl-CoA + Ferredoxin (reduced form 4:2)  (cytosol)
   Genes: WP_072988036.1 and WP_072988038.1 and WP_072988041.1 and WP_072988044.1

58. 3-methyl-2-oxobutanoate dehydrogenase (ferredoxin)
   3-Methyl-2-oxobutanoate + Coenzyme A + Ferredoxin (oxidized form 4:2) <=> CO2 + H+ + Isobutyryl-CoA + Ferredoxin (reduced form 4:2)  (cytosol)
   Genes: WP_072988036.1 and WP_072988038.1 and WP_072988041.1 and WP_072988044.1

59. 3-methyl-2-oxopentanoate dehydrogenase (ferredoxin)
   (S)-3-Methyl-2-oxopentanoate + Coenzyme A + Ferredoxin (oxidized form 4:2) <=> CO2 + H+ + 2-Methylbutanoyl-CoA + Ferredoxin (reduced form 4:2)  (cytosol)
   Genes: WP_072988036.1 and WP_072988038.1 and WP_072988041.1 and WP_072988044.1

60. Phosphate acetyltransferase, EC 2.3.1.8
   Phosphate + Propanoyl-CoA => Coenzyme A + Propanoyl phosphate  (cytosol)
   Genes: WP_072986935.1

61. Propionate kinase, EC 2.7.2.15
   ADP + Propanoyl phosphate <=> ATP + Propionate (n-C3:0)  (cytosol)
   Genes: WP_072986932.1

62. Acetate-CoA ligase (ADP-forming), EC 6.2.1.13
   ATP + Coenzyme A + Propionate (n-C3:0) => ADP + Phosphate + Propanoyl-CoA  (cytosol)

63. Phenylacetate-CoA ligase, EC 6.2.1.30
   ATP + Coenzyme A + Phenylacetic acid => AMP + Phenylacetyl-CoA + Diphosphate  (cytosol)
   Genes: WP_072993222.1 or WP_084108581.1

64. Phosphofructokinase, EC 2.7.1.56
   ATP + D-Tagatose 6-phosphate => ADP + H+ + D-Tagatose 1,6-biphosphate  (cytosol)
   Genes: WP_072984998.1 or WP_072992836.1

65. Phosphoglycolate phosphatase, EC 3.1.3.18
   2-Phosphoglycolate + H2O => Glycolate + Phosphate  (cytosol)
   Genes: WP_072992219.1 or WP_072992668.1 or WP_084108531.1

66. Glycolate oxidase
   Glycolate + Ubiquinone-8 => Glyoxylate + Ubiquinol-8  (cytosol)
   Genes: WP_072985785.1

67. Glycolate oxidase
   Glycolate + Menaquinone 8 => Glyoxylate + Menaquinol 8  (cytosol)
   Genes: WP_072985785.1

68. Sucrose hydrolyzing enzyme, EC 3.2.1.48
   H2O + Sucrose => D-Fructose + D-Glucose  (cytosol)
   Genes: WP_072992320.1

69. Trehalose-6-phosphate hydrolase, EC 3.2.1.93
   H2O + Alpha,alpha'-Trehalose 6-phosphate => D-Glucose 6-phosphate + D-Glucose  (cytosol)
   Genes: WP_072987759.1

70. Alpha,alpha-trehalase (periplasm), EC 3.2.1.28
   H2O + Trehalose => 2 D-Glucose  (periplasm)

71. UDPglucose 4-epimerase, EC 5.1.3.2
   UDPglucose <=> UDPgalactose  (cytosol)
   Genes: WP_072984367.1 or WP_072984393.1 or WP_072984431.1 or WP_072986736.1 or WP_072990440.1 or WP_072990457.1 or WP_072992707.1

72. Uridine hydrolase, EC 3.2.2.3
   H2O + Uridine => D-Ribose + Uracil  (cytosol)
   Genes: WP_072984580.1 or WP_072984743.1

Genes: WP_072986253.1, WP_072985167.1, WP_072988356.1, WP_072989225.1, WP_072986343.1, WP_072986344.1, WP_072993286.1, WP_072984580.1, WP_072984643.1, WP_072986020.1, WP_072988406.1, WP_072989840.1, WP_072993598.1, WP_072985515.1, WP_072985718.1, WP_072985996.1, WP_072985476.1, WP_072985795.1, WP_072986176.1, WP_072986421.1, WP_072988768.1, WP_072989985.1, WP_072990887.1, WP_084108226.1, WP_072984743.1, WP_072984798.1, WP_072991419.1, WP_072984291.1, WP_072993386.1, WP_072992320.1, WP_072986201.1, WP_072987025.1, WP_072986026.1, WP_072993555.1, WP_072984757.1, WP_072987417.1, WP_072993780.1, WP_072985785.1, WP_072986281.1, WP_072986326.1, WP_072988765.1, WP_072990753.1, WP_072986052.1, WP_072985599.1, WP_072985600.1, WP_072986083.1, WP_072986084.1, WP_072993222.1, WP_084108581.1, WP_072984998.1, WP_072992836.1, WP_072992219.1, WP_072992668.1, WP_084108531.1, WP_072986136.1, WP_072988529.1, WP_072987382.1, WP_072988036.1, WP_072988038.1, WP_072988041.1, WP_072988044.1, WP_072986932.1, WP_072985936.1, WP_072989722.1, WP_072986935.1, WP_072985991.1, WP_072986023.1, WP_072986024.1, WP_072987759.1, WP_072984367.1, WP_072984393.1, WP_072984431.1, WP_072986736.1, WP_072990440.1, WP_072990457.1, WP_072992707.1, WP_072985990.1

Subsystem: Alternate Carbon Metabolism